Pathway: Aldosterone synthesis and secretion - Oryctolagus cuniculus (rabbit)
KEGG pathway ocu04925
Organism: Oryctolagus cuniculus (rabbit) (Eukaryotes > Animals > Mammals > Lagomorpha)
Derived from the reference map by orthology, which does not show that the pathway is active here.
Class: Organismal Systems > Endocrine system

Aldosterone is a steroid hormone synthesized in and secreted from the outer layer of the adrenal cortex, the zona glomerulosa. Aldosterone plays an important role in the regulation of systemic blood pressure through the absorption of sodium and water. Angiotensin II (Ang II), potassium (K+) and adrenocorticotropin (ACTH) are the main extracellular stimuli which regulate aldosterone secretion. These physiological agonists all converge on two major intracellular signaling pathways: calcium (Ca2+) mobilization and an increase in cAMP production. The increase in cytosolic calcium levels activates calcium/calmodulin- dependent protein kinases (CaMK), and the increased cAMP levels stimulate the activity of cAMP-dependent protein kinase, or protein kinase A (PKA). The activated CaMK, and possibly PKA, activates transcription factors (NURR1 and NGF1B, CREB) to induce StAR and CYP11B2 expression, the early and late rate- limiting steps in aldosterone biosynthesis, respectively, thereby stimulating aldosterone secretion.

## Interactions and regulation (reference wiring, genes placed by orthology)
AGT activates AGTR1.
AGTR1 activates GNAQ.
GNAQ activates PLCB1 group (PLCB1, PLCB2, PLCB4, PLCB3).
PLCB1 group activates D-myo-Inositol 1,4,5-trisphosphate and Diacylglycerol.
PLCB1 group indirectly inhibits KCNK3/KCNK9.
D-myo-Inositol 1,4,5-trisphosphate activates ITPR1/ITPR2/ITPR3.
Diacylglycerol activates PRKCA group (PRKCA, PRKCB, PRKCG, PRKCE).
PRKCA group acts indirectly on PRKD3/PRKD2/PRKD1 (phosphorylation).
PRKD3/PRKD2/PRKD1 activates the complex of ATF1 + CREB1 group (CREB1, ATF2, ATF4, CREB3L2, CREB3L1, CREB3, CREB3L4, CREB5, ATF6B, 127493063 [ATF6B]) by phosphorylation.
Calcium cation activates CALML4 group (CALML4, CALM1, CALM2, CALM3, 100347856 [CALM], 103345165 [CALM]).
CALML4 group activates CAMK1G group (CAMK1G, CAMK1D, CAMK1, CAMK2G, CAMK2D, CAMK2A, CAMK2B, CAMK4).
CAMK1G group activates the complex of ATF1 + CREB1 group by phosphorylation.
NR4A2 induces expression of STAR.
NR4A1 induces expression of STAR.
CREB1 group induces expression of STAR.
POMC is linked to MC2R (relation type not given).
MC2R activates GNAS/100346323 [GNAS].
GNAS/100346323 [GNAS] activates ADCY2 group (ADCY2, ADCY3, ADCY4, ADCY5, ADCY6, ADCY7, ADCY8, ADCY9, 103347035 [ADCY1]).
ADCY2 group activates 3',5'-Cyclic AMP.
3',5'-Cyclic AMP activates PRKACA/PRKACB.
PRKACA/PRKACB activates the complex of ATF1 + CREB1 group by phosphorylation.
NPPA activates NPR1.
NPR1 activates 3',5'-Cyclic GMP.
3',5'-Cyclic GMP activates PDE2A.

## Genes
ATP1B1 (100008749): ATPase Na+/K+ transporting subunit beta 1 [K01540]
ATP1A2 (100008756): sodium/potassium-transporting ATPase subunit alpha-2 [K01539; EC 7.2.2.13]
ATP1B3 (100008788): ATPase Na+/K+ transporting subunit beta 3 [K01540]
PRKACA (100008815): protein kinase cAMP-activated catalytic subunit alpha [K04345; EC 2.7.11.11]
GNAS (100008904): GNAS complex locus [K04632]
ITPR3 (100008939): inositol 1,4,5-trisphosphate receptor type 3 [K04960]
LDLR (100009086): low-density lipoprotein receptor precursor [K12473]
NPPA (100009087): natriuretic peptide [K12334]
PRKCG (100009102): protein kinase [K19663; EC 2.7.11.13]
PRKCE (100009103): protein kinase [K18050; EC 2.7.11.13]
AGTR1 (100009164): angiotensin II receptor type 1 [K04166]
ADCY2 (100009201): adenylate cyclase 2 [K08042; EC 4.6.1.1]
ADCY5 (100009315): adenylate cyclase 5 [K08045; EC 4.6.1.1]
KCNK3 (100009467): potassium channel subfamily K member 3 [K04914]
ITPR1 (100009505): inositol 1,4,5-trisphosphate receptor type 1 [K04958]
ATP2B1 (100009543): ATPase plasma membrane Ca2+ transporting 1 [K05850; EC 7.2.2.10]
ATP1B2 (100009577): ATPase Na+/K+ transporting subunit beta 2 [K01540]
CACNA1S (100009585): calcium voltage-gated channel subunit alpha1 S [K04857]
SCARB1 (100009590): scavenger receptor class B member 1 [K13885]
PRKCB (100037719): protein kinase [K19662; EC 2.7.11.13]
PRKCA (100037720): protein kinase [K02677; EC 2.7.11.13]
CACNA1C (100101555): calcium voltage-gated channel subunit alpha1 [K04850]
CAMK2G (100101556): calcium/calmodulin dependent protein kinase II gamma [K04515; EC 2.7.11.17]
CAMK2D (100101557): calcium/calmodulin dependent protein kinase II delta [K04515; EC 2.7.11.17]
ATP1A1 (100302415): ATPase Na+/K+ transporting subunit alpha 1 [K01539; EC 7.2.2.13]
CACNA1D (100327259): calcium voltage-gated channel subunit alpha1 [K04851]
ADCY8 (100337882): adenylate cyclase 8 [K08048; EC 4.6.1.1]
PDE2A (100337951): phosphodiesterase 2A [K18283; EC 3.1.4.17]
ATF4 (100339383): activating transcription factor 4 [K04374]
100339414: plasma membrane calcium-transporting ATPase 4-like [K05850; EC 7.2.2.10]
DAGLB (100339619): diacylglycerol lipase-beta isoform X1 [K13806; EC 3.1.1.116]
LIPE (100339941): lipase E, hormone sensitive type [K07188; EC 3.1.1.79]
PRKD3 (100340383): protein kinase D3 [K06070; EC 2.7.11.13]
KCNK9 (100340566): potassium channel subfamily K member 9 [K04919]
GNAQ (100340719): guanine nucleotide-binding protein G(q) subunit alpha [K04634]
ADCY9 (100340877): adenylate cyclase 9 [K08049; EC 4.6.1.1]
ATF1 (100340999): cyclic AMP-dependent transcription factor ATF-1 isoform X1 [K09053]
CAMK2A (100341507): calcium/calmodulin dependent protein kinase II alpha [K04515; EC 2.7.11.17]
PLCB1 (100341512): phospholipase [K05858; EC 3.1.4.11]
PRKACB (100342212): protein kinase cAMP-activated catalytic subunit beta [K04345; EC 2.7.11.11]
CAMK2B (100342451): calcium/calmodulin dependent protein kinase II beta [K04515; EC 2.7.11.17]
100342636: steroid 21-hydroxylase [K00513; EC 1.14.14.16]
DAGLA (100342661): diacylglycerol lipase-alpha isoform X1 [K13806; EC 3.1.1.116]
CREB3L2 (100343130): cAMP responsive element binding protein 3 like 2 [K09048]
CAMK1G (100343158): calcium/calmodulin dependent protein kinase IG [K08794; EC 2.7.11.17]
CAMK1D (100343415): calcium/calmodulin dependent protein kinase ID [K08794; EC 2.7.11.17]
NPR1 (100343663): natriuretic peptide receptor 1 [K12323; EC 4.6.1.2]
ADCY3 (100343958): adenylate cyclase 3 [K08043; EC 4.6.1.1]
POMC (100344462): proopiomelanocortin [K05228]
CREB3L1 (100345475): cAMP responsive element binding protein 3 like 1 [K09048]
CALML4 (100345526): calmodulin like 4 [K02183]
CYP11A1 (100345737): cytochrome P450, family 11, subfamily A, polypeptide 1 [K00498; EC 1.14.15.6]
CACNA1G (100346309): calcium voltage-gated channel subunit alpha1 G [K04854]
100346323: neuroendocrine secretory protein 55-like [K04632]
ADCY4 (100346742): adenylate cyclase 4 [K08044; EC 4.6.1.1]
100346986: 3 beta-hydroxysteroid dehydrogenase/Delta 5-->4-isomerase [K00070; EC 1.1.1.145, 5.3.3.1]
MC2R (100347821): melanocortin 2 receptor [K04200]
100347856: calmodulin-like protein 3 [K02183]
100347914: 3 beta-hydroxysteroid dehydrogenase/Delta 5-->4-isomerase [K00070; EC 1.1.1.145, 5.3.3.1]
PLCB2 (100348672): phospholipase [K05858; EC 3.1.4.11]
ORAI1 (100349347): ORAI calcium release-activated calcium modulator 1 [K16056]
ATP1A3 (100349382): ATPase Na+/K+ transporting subunit alpha 3 [K01539; EC 7.2.2.13]
NR4A1 (100349994): nuclear receptor subfamily 4 group [K04465]
CALM1 (100350107): calmodulin 1 [K02183]
ATP1B4 (100350113): ATPase Na+/K+ transporting family member beta 4 [K01540]
PLCB4 (100350395): phospholipase [K05858; EC 3.1.4.11]
CAMK1 (100351552): calcium/calmodulin-dependent protein kinase type 1 isoform X1 [K08794; EC 2.7.11.17]
CREB1 (100351999): cAMP responsive element binding protein 1 [K05870]
CALM2 (100352392): calmodulin 2 [K02183]
KCNJ5 (100352473): G protein-activated inward rectifier potassium channel 4 [K04999]
NR4A2 (100352580): nuclear receptor subfamily 4 group A member 2 isoform X1 [K08558]
STAR (100353723): steroidogenic acute regulatory protein, mitochondrial [K16931]
ATP2B4 (100353865): ATPase plasma membrane Ca2+ transporting 4 [K05850; EC 7.2.2.10]
CALM3 (100354905): calmodulin 3 [K02183]
ADCY6 (100354934): adenylate cyclase 6 [K08046; EC 4.6.1.1]
ATP2B2 (100355180): plasma membrane calcium-transporting ATPase 2 [K05850; EC 7.2.2.10]
ATF2 (100355367): activating transcription factor 2 [K04450]
PRKD2 (100355908): protein kinase D2 [K06070; EC 2.7.11.13]
PRKD1 (100356062): protein kinase D1 [K06070; EC 2.7.11.13]
100356734: plasma membrane calcium-transporting ATPase 4 [K05850; EC 7.2.2.10]
ATP2B3 (100356760): ATPase plasma membrane Ca2+ transporting 3 [K05850; EC 7.2.2.10]
ITPR2 (100356806): inositol 1,4,5-trisphosphate receptor type 2 [K04959]
CACNA1F (100357261): calcium voltage-gated channel subunit alpha1 F [K04853]
ADCY7 (100357357): adenylate cyclase 7 [K08047; EC 4.6.1.1]
CREB5 (100357483): cAMP responsive element binding protein 5 [K09047]
ATF6B (100357489): activating transcription factor 6 beta [K09049]
CREB3 (100357876): cAMP responsive element binding protein 3 [K09048]
CREB3L4 (100358175): cAMP responsive element binding protein 3 like 4 [K09048]
ATP1A4 (100358269): ATPase Na+/K+ transporting subunit alpha 4 [K01539; EC 7.2.2.13]
AGT (100358371): angiotensinogen [K09821]
CAMK4 (103345118): calcium/calmodulin dependent protein kinase IV [K05869; EC 2.7.11.17]
103345165: calmodulin-like protein 3 [K02183]
103347035: adenylate cyclase type 1 [K08041; EC 4.6.1.1]
PLCB3 (103347536): 1-phosphatidylinositol 4,5-bisphosphate phosphodiesterase beta-3 [K05858; EC 3.1.4.11]
103351001: plasma membrane calcium-transporting ATPase 4 [K05850; EC 7.2.2.10]
103351031: plasma membrane calcium-transporting ATPase 4-like [K05850; EC 7.2.2.10]
127484746: calcium release-activated calcium channel protein 1 [K16056]
CACNA1H (127486418): voltage-dependent calcium channel T type alpha-1H [K04855]
127488899: steroid 21-hydroxylase-like isoform X1 [K00513; EC 1.14.14.16]
127493063: cyclic AMP-dependent transcription factor ATF-6 beta-like isoform X1 [K09049]

## Compounds on the reference map, across all species
NAD+; NADH; NADPH; NADP+; AMP; Calcium cation; Diacylglycerol; Cholesterol; Arachidonate; Potassium cation; Progesterone; 3',5'-Cyclic AMP; 3',5'-Cyclic GMP; 18-Hydroxycorticosterone; D-myo-Inositol 1,4,5-trisphosphate; Sodium cation; Aldosterone; Pregnenolone; Corticosterone; 11-Deoxycorticosterone; 12(S)-HETE; 12(R)-HETE

## Related pathways
Steroid hormone biosynthesis; Arachidonic acid metabolism; Calcium signaling pathway; cGMP-PKG signaling pathway; cAMP signaling pathway; Renin-angiotensin system; Aldosterone-regulated sodium reabsorption

## References
Hattangady NG et al. Acute and chronic regulation of aldosterone production. Mol Cell Endocrinol 350:151-62 (2012) doi:10.1016/j.mce.2011.07.034
Bollag WB. Regulation of aldosterone synthesis and secretion. Compr Physiol 4:1017-55 (2014) doi:10.1002/cphy.c130037
Spat A and Hunyady L. Control of aldosterone secretion: a model for convergence in cellular signaling pathways. Physiol Rev 84:489-539 (2004) doi:10.1152/physrev.00030.2003
Boon WC et al. Aldosterone secretion: a molecular perspective. Trends Endocrinol Metab 8:346-54 (1997) doi:10.1016/S1043-2760(97)00136-7
Bassett MH et al. The orphan nuclear receptors NURR1 and NGFIB regulate adrenal aldosterone production. Mol Endocrinol 18:279-90 (2004) doi:10.1210/me.2003-0005
Guagliardo NA et al. Minireview: aldosterone biosynthesis: electrically gated for our protection. Endocrinology 153:3579-86 (2012) doi:10.1210/en.2012-1339
Spat A et al. The role of mitochondrial Ca(2+) and NAD(P)H in the control of aldosterone secretion. Cell Calcium 52:64-72 (2012) doi:10.1016/j.ceca.2012.01.009
Spat A and Szanda G. Special features of mitochondrial Ca(2)(+) signalling in adrenal glomerulosa cells. Pflugers Arch 464:43-50 (2012) doi:10.1007/s00424-012-1086-y
Tsai LC and Beavo JA. The roles of cyclic nucleotide phosphodiesterases (PDEs) in steroidogenesis. Curr Opin Pharmacol 11:670-5 (2011) doi:10.1016/j.coph.2011.09.003
Delcayre C and Silvestre JS. Aldosterone and the heart: towards a physiological function? Cardiovasc Res 43:7-12 (1999) doi:10.1016/S0008-6363(99)00088-7
Lisurek M and Bernhardt R. Modulation of aldosterone and cortisol synthesis on the molecular level. Mol Cell Endocrinol 215:149-59 (2004) doi:10.1016/j.mce.2003.11.008
Miller WL. Steroid hormone synthesis in mitochondria. Mol Cell Endocrinol 379:62-73 (2013) doi:10.1016/j.mce.2013.04.014
Martinez-Arguelles DB and Papadopoulos V. Mechanisms mediating environmental chemical-induced endocrine disruption in the adrenal gland. Front Endocrinol (Lausanne) 6:29 (2015) doi:10.3389/fendo.2015.00029
